A KEGG organism pathway
Organism: Haematobacter massiliensis (Prokaryotes > Bacteria > Alphaproteobacteria > Haematobacter)
Derived from the reference map by orthology, which does not show that the pathway is active here.

## Reactions
* Daidzin => Daidzein. Daidzin + H2O <=> Daidzein + beta-D-Glucose (R13051, EC 3.2.1.21). Catalysed by beta-glucosidase: HmaOT1_18075.
* Genistin => Genistein. Genistin + H2O <=> Genistein + beta-D-Glucose (R13052, EC 3.2.1.21). Catalysed by beta-glucosidase: HmaOT1_18075.
* Isoquercitrin => Quercetin. Isoquercitrin + H2O <=> Quercetin + beta-D-Glucose (R13065, EC 3.2.1.21). Catalysed by beta-glucosidase: HmaOT1_18075.
* Naringenin 7-O-beta-D-glucoside => Naringenin. Naringenin 7-O-beta-D-glucoside + H2O <=> Naringenin + beta-D-Glucose (R13081, EC 3.2.1.21). Catalysed by beta-glucosidase: HmaOT1_18075.

The pathway described above: Degradation of flavonoids - Haematobacter massiliensis
KEGG pathway hml00946
Class: Metabolism > Biosynthesis of other secondary metabolites

Flavonoids are polyphenolic compounds with the C6-C3-C6 skeleton structure. Natural flavonoids, including their O-glycoside and C-glycoside forms, are synthesized as plant secondary metabolites and thus ubiquitously found in foods of plant origin. Because of the potential health benefits of dietary flavonoids, there has been much interest in characterizing the involvement of gut microbiome and identifying key metabolites and their interactions. For example, equol metabolized from soy products is known to have estrogenic activity.
